Glutathione metabolism in Cupriavidus agavae

Class: Sulfur metabolism. Proteins placed by automatic annotation (unreviewed entries).

Member: glutathione gamma-glutamate hydrolase (EC 3.4.19.13); gamma-glutamyltransferase (EC 2.3.2.2). Genes: EV147_1678 (A0A4V2FI59)
  glutathione + H2O = L-cysteinylglycine + L-glutamate [RHEA:28807]
  an N-terminal (5-L-glutamyl)-[peptide] + an alpha-amino acid = 5-L-glutamyl amino acid + an N-terminal L-alpha-aminoacyl-[peptide] [RHEA:23904]
  an S-substituted glutathione + H2O = an S-substituted L-cysteinylglycine + L-glutamate [RHEA:59468]
Member: glutathione gamma-glutamate hydrolase (EC 3.4.19.13); gamma-glutamyltransferase (EC 2.3.2.2). Genes: EV147_2376 (A0A4Q7RZ51)
  glutathione + H2O = L-cysteinylglycine + L-glutamate [RHEA:28807]
  an S-substituted glutathione + H2O = an S-substituted L-cysteinylglycine + L-glutamate [RHEA:59468]
  an N-terminal (5-L-glutamyl)-[peptide] + an alpha-amino acid = 5-L-glutamyl amino acid + an N-terminal L-alpha-aminoacyl-[peptide] [RHEA:23904]
Member: glutathione gamma-glutamate hydrolase (EC 3.4.19.13); gamma-glutamyltransferase (EC 2.3.2.2). Genes: EV147_0434 (A0A4Q7S556)
  an S-substituted glutathione + H2O = an S-substituted L-cysteinylglycine + L-glutamate [RHEA:59468]
  an N-terminal (5-L-glutamyl)-[peptide] + an alpha-amino acid = 5-L-glutamyl amino acid + an N-terminal L-alpha-aminoacyl-[peptide] [RHEA:23904]
  glutathione + H2O = L-cysteinylglycine + L-glutamate [RHEA:28807]
